Carbohydrate metabolism

Organism: Cannabis sativa subsp. indica
Source: Plant Reactome R-CSK-2883407; GO: carbohydrate metabolic process (GO:0005975)

Inferred computationally, by protein orthology, from the curated rice pathway; names of forms and residue numbers follow that pathway's proteins.

Part of: Metabolism and regulation
Contains the pathways:
- CMP-KDO biosynthesis II (from D-arabinose 5-phosphate)
- Cytosolic glycolysis
- Plastid glycolysis
- Calvin cycle
- Dolichyl-diphosphooligosaccharide biosynthesis
- Stachyose biosynthesis
- Cellulose biosynthesis
- Starch biosynthesis
- Sucrose biosynthesis
- GDP-D-rhamnose biosynthesis
- GDP-L-fucose biosynthesis I (from GDP-D-mannose)
- GDP-mannose metabolism
- Peptidoglycan biosynthesis I
- UDP-D-glucuronate biosynthesis (from myo-inositol)
- UDP-D-xylose biosynthesis
- UDP-L-arabinose biosynthesis and transport
- UDP-D-apiose biosynthesis
- Fructan biosynthesis
- Galactose degradation II
- Glycerol degradation I
- Mannose degradation
- Trehalose biosynthesis I
- Trehalose degradation II
- Xylan biosynthesis
- Xyloglucan biosynthesis
- Xylogalacturonan biosynthesis
- Xylose degradation

Genes (sub-pathways included) (131): PK00118.1, PK00344.1, PK00954.1, PK01021.1, PK01560.1, PK01589.1, PK01677.1, PK01822.1, PK02341.1, PK02371.1, PK02590.1, PK02925.1, PK02966.1, PK02973.1, PK03199.1, PK03213.1, PK03500.1, PK03734.1, PK04164.1, PK04320.1, PK04454.1, PK04540.1, PK04923.1, PK05373.1, PK05415.1, PK05466.1, PK05813.1, PK05978.1, PK06000.1, PK06008.1, PK06089.1, PK06143.1, PK06265.1, PK06387.1, PK06533.1, PK06587.1, PK06643.1, PK06833.1, PK06929.1, PK07138.1, PK07536.1, PK07692.1, PK07974.1, PK08257.1, PK08374.1, PK08463.1, PK08511.1, PK08842.1, PK08893.1, PK08983.1, PK09041.1, PK09213.1, PK09382.1, PK09395.1, PK09792.1, PK09925.1, PK10068.1, PK10276.1, PK10377.1, PK10446.1, PK10887.1, PK10945.1, PK11300.1, PK11520.1, PK11527.1, PK11686.1, PK11758.1, PK12302.1, PK12497.1, PK12910.1, PK13135.1, PK13488.1, PK13776.1, PK13819.1, PK13871.1, PK13880.1, PK14173.1, PK14355.1, PK14440.1, PK14877.1, PK14895.1, PK14922.1, PK15068.1, PK15193.1, PK15338.1, PK15489.1, PK15529.1, PK15770.1, PK16180.1, PK16521.1, PK16603.1, PK16674.1, PK17154.1, PK17283.1, PK17482.1, PK17554.1, PK17607.1, PK17988.1, PK17994.1, PK18542.1, PK18705.1, PK18896.1, PK19073.1, PK19171.1, PK19512.1, PK19720.1, PK19892.1, PK20783.1, PK20897.1, PK21132.1, PK21243.1, PK21260.1, PK22179.1, PK22415.1, PK22533.1, PK23459.1, PK23803.1, PK24521.1, PK25200.1, PK25238.1, PK25601.1, PK25898.1, PK26491.1, PK27280.1, PK27973.1, PK28168.1, PK28613.1, PK28924.1, PK29479.1, PK29717.1, PK29824.1